L-glutamate degradation IV

Organism: Zea mays B97
Source: MaizeGDB_E2P2_B97 E2P2 pathway table (computationally predicted pathway/genome database)

Reactions in order:
1. L-glutamate + H+ => 4-aminobutanoate + CO2 (EC 4.1.1.15; GLUTDECARBOX-RXN)
   enzyme: glutamate decarboxylase, encoded by Zm00018ab039530, Zm00018ab057660, Zm00018ab083830, Zm00018ab083890, Zm00018ab417900
2. 4-aminobutanoate + 2-oxoglutarate => succinate semialdehyde + L-glutamate (EC 2.6.1.19; GABATRANSAM-RXN)
   enzyme: 4-aminobutyrate--2-oxoglutarate transaminase, encoded by Zm00018ab072790, Zm00018ab177220, Zm00018ab200490, Zm00018ab242830, Zm00018ab242840, Zm00018ab451860
3. H+ + NADPH + succinate semialdehyde => NADP+ + 4-hydroxybutanoate (EC 1.1.1; RXN-11002)
   no enzyme is linked to this step in the database
4. 4-aminobutanoate + pyruvate => succinate semialdehyde + L-alanine (EC 2.6.1.96; RXN-6902)
   enzyme: 4-aminobutyrate--pyruvate transaminase, encoded by Zm00018ab072790, Zm00018ab177220, Zm00018ab200490, Zm00018ab242830, Zm00018ab242840, Zm00018ab451860
   follows step 1
5. succinate semialdehyde + H2O + NAD+ => succinate + NADH + 2 H+ (EC 1.2.1.24; SUCCINATE-SEMIALDEHYDE-DEHYDROGENASE-RXN)
   enzyme: succinate-semialdehyde dehydrogenase (NAD(+)), encoded by Zm00018ab189230, Zm00018ab215070, Zm00018ab242510
   follows step 2

Genes (14): Zm00018ab039530, Zm00018ab057660, Zm00018ab083830, Zm00018ab083890, Zm00018ab417900, Zm00018ab072790, Zm00018ab177220, Zm00018ab200490, Zm00018ab242830, Zm00018ab242840, Zm00018ab451860, Zm00018ab189230, Zm00018ab215070, Zm00018ab242510

Identifier: PWY-4321
Synonyms: GABA shunt; 4-aminobutyrate shunt; γ-aminobutyrate shunt
Pathway class: L-glutamate Degradation
Evidence in the reference record: computational

Summary (from the reference record of this pathway):
4-aminobutanoate (GABA) is the major inhibitory neurotransmitter in the mammalian brain. Recent findings suggest that GABA has a role as a signal molecule in plants as well [PMID 15003233]. In both animals and plants GABA is produced by the cytosolic enzyme glutamate decarboxylase. GABA is degraded to succinate by the enzymes γ-aminobutyrate transaminase and NAD-dependent succinate semialdehyde dehydrogenase. The transamination of (GABA) with 2-oxoglutarate to form succinate semialdehyde was first discovered in mammalian brain [PMID 13044808]. The action of these three enzymes combined defines a short pathway known as the GABA shunt, since it channels glutamate into the the TCA cycle I (prokaryotic) bypassing two steps of that cycle. This eukaryotic pathway starts at the cytosol, where GABA is formed from glutamate. GABA then enters the mytochondrion, where the other two enzymes operate [PMID 15003233]. An alternative route of converting succinic semialdehyde is via the cytosolic enzyme γ-hydroxybutyrate dehydrogenase. The role of the alternative product 4-hydroxybutyrate in plants is unclear. While mammals only have 2-oxoglutarate-dependent GABA-transaminase (see GABA shunt), both 2-oxoglutarate-dependent and pyruvate-dependent GABA-transaminase activities have been detected in crude plant extracts. The physiological roles and significance of this pathway include: 1) Assimilates carbons from glutamate to succinate which then enters the TCA cycle and thus functions as part of the mechanism plants use to maintain the carbon-nitrogen balance; 2) Protects plants from oxidative stress by providing the mitochondrial respiratory chain with NADH and succinate, generated in the succinic semialdehyde dehydrogenase reaction; 3) Glutamate decarboxylase (GAD) is activated by acidic pH, and that the reaction catalyzed by GAD removes protons suggesting the pathway may also regulate the cytosolic pH balance; 4) The intermediate metabolite γ-aminobutyrate (GABA) is speculated to function as a nitrogen storage form, a deterrent of plant pathogen, an osmo-regulator, and a plant signal molecule involved in pollen tube growth. For a comprehensive review see [PMID 15003233].
